One subsystem of EMBL GEMs Thermovirga lienii DSM 17291, a genome-scale metabolic model of Thermovirga lienii DSM 17291: 90 reactions and 26 genes.
The model file names no subsystems; reactions are grouped by the subsystem or pathway that their identifiers have in BiGG, VMH, KEGG or MetaCyc, so a group may be only a fragment of its pathway.

1. 3-oxoacyl-[acyl-carrier-protein] reductase (n-C4:0), EC 1.1.1.100
   Acetoacetyl-ACP + H+ + NADPH ⇌ (3R)-3-Hydroxyacyl-[acyl-carrier protein] + NADP+  (cytosol)
   Genes: WP_014163252.1

2. 3-hydroxyacyl-[acyl-carrier-protein] dehydratase (n-C4:0), EC 4.2.1.58
   (3R)-3-Hydroxyacyl-[acyl-carrier protein] → But-2-enoyl-[acyl-carrier protein] + H2O  (cytosol)
   Genes: WP_014162703.1

3. Enoyl-[acyl-carrier-protein] reductase (NADH) (n-C4:0), EC 2.3.1.-
   But-2-enoyl-[acyl-carrier protein] + H+ + NADH → Butyryl-ACP (n-C4:0ACP) + NAD+  (cytosol)
   Genes: WP_014163254.1

4. 3-oxoacyl-[acyl-carrier-protein] synthase (n-C6:0), EC 2.3.1.86
   Butyryl-ACP (n-C4:0ACP) + H+ + Malonyl-[acyl-carrier protein] → 3-Oxohexanoyl-[acyl-carrier protein] + Acyl carrier protein + CO2  (cytosol)
   Genes: WP_014163250.1 or WP_014163255.1

5. 3-oxoacyl-[acyl-carrier-protein] reductase (n-C6:0), EC 2.3.1.86
   3-Oxohexanoyl-[acyl-carrier protein] + H+ + NADPH ⇌ (R)-3-Hydroxyhexanoyl-[acyl-carrier protein] + NADP+  (cytosol)
   Genes: WP_014163252.1

6. 3-hydroxyacyl-[acyl-carrier-protein] dehydratase (n-C6:0), EC 4.2.1.59
   (R)-3-Hydroxyhexanoyl-[acyl-carrier protein] → H2O + Trans-Hex-2-enoyl-[acyl-carrier protein]  (cytosol)
   Genes: WP_014162703.1

7. Enoyl-[acyl-carrier-protein] reductase (NADH) (n-C6:0), EC 2.3.1.-
   H+ + NADH + Trans-Hex-2-enoyl-[acyl-carrier protein] → Hexanoyl-ACP (n-C6:0ACP) + NAD+  (cytosol)
   Genes: WP_014163254.1

8. 3-oxoacyl-[acyl-carrier-protein] synthase (n-C8:0), EC 2.3.1.86
   H+ + Hexanoyl-ACP (n-C6:0ACP) + Malonyl-[acyl-carrier protein] → 3-Oxooctanoyl-[acyl-carrier protein] + Acyl carrier protein + CO2  (cytosol)
   Genes: WP_014163250.1 or WP_014163255.1

9. 3-oxoacyl-[acyl-carrier-protein] reductase (n-C8:0), EC 2.3.1.86
   3-Oxooctanoyl-[acyl-carrier protein] + H+ + NADPH ⇌ (R)-3-Hydroxyoctanoyl-[acyl-carrier protein] + NADP+  (cytosol)
   Genes: WP_014163252.1

10. 3-hydroxyacyl-[acyl-carrier-protein] dehydratase (n-C8:0), EC 4.2.1.59
   (R)-3-Hydroxyoctanoyl-[acyl-carrier protein] → H2O + Trans-Oct-2-enoyl-[acyl-carrier protein]  (cytosol)
   Genes: WP_014162703.1

11. Enoyl-[acyl-carrier-protein] reductase (NADH) (n-C8:0), EC 2.3.1.-
   H+ + NADH + Trans-Oct-2-enoyl-[acyl-carrier protein] → NAD+ + Octanoyl-ACP (n-C8:0ACP)  (cytosol)
   Genes: WP_014163254.1

12. 3-oxoacyl-[acyl-carrier-protein] synthase (n-C10:0), EC 2.3.1.86
   H+ + Malonyl-[acyl-carrier protein] + Octanoyl-ACP (n-C8:0ACP) → 3-Oxodecanoyl-[acyl-carrier protein] + Acyl carrier protein + CO2  (cytosol)
   Genes: WP_014163250.1 or WP_014163255.1

13. 3-oxoacyl-[acyl-carrier-protein] reductase (n-C10:0), EC 2.3.1.86
   3-Oxodecanoyl-[acyl-carrier protein] + H+ + NADPH ⇌ (R)-3-Hydroxydecanoyl-[acyl-carrier protein] + NADP+  (cytosol)
   Genes: WP_014163252.1

14. 3-hydroxyacyl-[acyl-carrier-protein] dehydratase (n-C10:0), EC 4.2.1.59
   (R)-3-Hydroxydecanoyl-[acyl-carrier protein] → H2O + Trans-Dec-2-enoyl-[acyl-carrier protein]  (cytosol)
   Genes: WP_014162703.1

15. Enoyl-[acyl-carrier-protein] reductase (NADH) (n-C10:0), EC 2.3.1.-
   H+ + NADH + Trans-Dec-2-enoyl-[acyl-carrier protein] → Decanoyl-ACP (n-C10:0ACP) + NAD+  (cytosol)
   Genes: WP_014163254.1

16. 3-oxoacyl-[acyl-carrier-protein] synthase (n-C12:0), EC 2.3.1.86
   Decanoyl-ACP (n-C10:0ACP) + H+ + Malonyl-[acyl-carrier protein] → 3-Oxododecanoyl-[acyl-carrier protein] + Acyl carrier protein + CO2  (cytosol)
   Genes: WP_014163250.1 or WP_014163255.1

17. 3-oxoacyl-[acyl-carrier-protein] reductase (n-C12:0), EC 2.3.1.86
   3-Oxododecanoyl-[acyl-carrier protein] + H+ + NADPH ⇌ (R)-3-Hydroxydodecanoyl-[acyl-carrier protein] + NADP+  (cytosol)
   Genes: WP_014163252.1

18. 3-hydroxyacyl-[acyl-carrier-protein] dehydratase (n-C12:0), EC 4.2.1.59
   (R)-3-Hydroxydodecanoyl-[acyl-carrier protein] → H2O + Trans-Dodec-2-enoyl-[acyl-carrier protein]  (cytosol)
   Genes: WP_014162703.1

19. Enoyl-[acyl-carrier-protein] reductase (NADH) (n-C12:0), EC 2.3.1.-
   H+ + NADH + Trans-Dodec-2-enoyl-[acyl-carrier protein] → Dodecanoyl-ACP (n-C12:0ACP) + NAD+  (cytosol)
   Genes: WP_014163254.1

20. 3-oxoacyl-[acyl-carrier-protein] synthase (n-C14:0), EC 2.3.1.86
   Dodecanoyl-ACP (n-C12:0ACP) + H+ + Malonyl-[acyl-carrier protein] → 3-Oxotetradecanoyl-[acyl-carrier protein] + Acyl carrier protein + CO2  (cytosol)
   Genes: WP_014163250.1 or WP_014163255.1

21. 3-oxoacyl-[acyl-carrier-protein] reductase (n-C14:0), EC 2.3.1.86
   3-Oxotetradecanoyl-[acyl-carrier protein] + H+ + NADPH ⇌ (R)-3-Hydroxytetradecanoyl-[acyl-carrier protein] + NADP+  (cytosol)
   Genes: WP_014163252.1

22. 3-hydroxyacyl-[acyl-carrier-protein] dehydratase (n-C14:0), EC 4.2.1.59
   (R)-3-Hydroxytetradecanoyl-[acyl-carrier protein] → H2O + Trans-Tetradec-2-enoyl-[acyl-carrier protein]  (cytosol)
   Genes: WP_014162703.1

23. Enoyl-[acyl-carrier-protein] reductase (NADH) (n-C14:0), EC 2.3.1.-
   H+ + NADH + Trans-Tetradec-2-enoyl-[acyl-carrier protein] → Myristoyl-ACP (n-C14:0ACP) + NAD+  (cytosol)
   Genes: WP_014163254.1

24. 3-oxoacyl-[acyl-carrier-protein] synthase (n-C16:0), EC 2.3.1.86
   H+ + Malonyl-[acyl-carrier protein] + Myristoyl-ACP (n-C14:0ACP) → 3-Oxohexadecanoyl-[acyl-carrier protein] + Acyl carrier protein + CO2  (cytosol)
   Genes: WP_014163250.1 or WP_014163255.1

25. 3-oxoacyl-[acyl-carrier-protein] reductase (n-C16:0), EC 2.3.1.86
   3-Oxohexadecanoyl-[acyl-carrier protein] + H+ + NADPH ⇌ R-3-hydroxypalmitoyl-[acyl-carrier protein] + NADP+  (cytosol)
   Genes: WP_014163252.1

26. 3-hydroxyacyl-[acyl-carrier-protein] dehydratase (n-C16:0), EC 4.2.1.59
   R-3-hydroxypalmitoyl-[acyl-carrier protein] → H2O + Trans-Hexadec-2-enoyl-[acyl-carrier protein]  (cytosol)
   Genes: WP_014162703.1

27. Enoyl-[acyl-carrier-protein] reductase (NADH) (n-C16:0), EC 1.3.1.9
   H+ + NADH + Trans-Hexadec-2-enoyl-[acyl-carrier protein] → NAD+ + Palmitoyl-ACP (n-C16:0ACP)  (cytosol)
   Genes: WP_014163254.1

28. 3-oxoacyl-[acyl-carrier-protein] synthase (n-C18:0), EC 2.3.1.41
   H+ + Malonyl-[acyl-carrier protein] + Palmitoyl-ACP (n-C16:0ACP) → 3-Oxooctadecanoyl-[acyl-carrier protein] + Acyl carrier protein + CO2  (cytosol)
   Genes: WP_014163250.1 or WP_014163255.1

29. 3-oxoacyl-[acyl-carrier-protein] reductase (n-C18:0), EC 1.1.1.100
   3-Oxooctadecanoyl-[acyl-carrier protein] + H+ + NADPH ⇌ (R)-3-Hydroxyoctadecanoyl-[acyl-carrier protein] + NADP+  (cytosol)
   Genes: WP_014163252.1

30. 3-hydroxyacyl-[acyl-carrier-protein] dehydratase (n-C18:0), EC 4.2.1.61
   (R)-3-Hydroxyoctadecanoyl-[acyl-carrier protein] → H2O + Trans-octadec-2-enoyl-[acyl-carrier protein]  (cytosol)
   Genes: WP_014162703.1

31. Enoyl-[acyl-carrier-protein] reductase (NADH) (n-C18:0), EC 1.3.1.9
   H+ + NADH + Trans-octadec-2-enoyl-[acyl-carrier protein] → NAD+ + Octadecanoyl-ACP (n-C18:0ACP)  (cytosol)
   Genes: WP_014163254.1

32. Acyl-[acyl-carrier-protein] synthetase (n-C14:0), EC 6.2.1.20
   Acyl carrier protein + ATP + Tetradecanoate (n-C14:0) → AMP + Myristoyl-ACP (n-C14:0ACP) + Diphosphate  (cytosol)

33. Acyl-[acyl-carrier-protein] synthetase  (n-C16:0), EC 6.2.1.20
   Acyl carrier protein + ATP + Hexadecanoate (n-C16:0) → AMP + Palmitoyl-ACP (n-C16:0ACP) + Diphosphate  (cytosol)

34. Acyl-[acyl-carrier-protein] synthetase  (n-C16:1)
   Acyl carrier protein + ATP + Hexadecenoate (n-C16:1) → AMP + Cis-hexadec-9-enoyl-[acyl-carrier protein] (n-C16:1) + Diphosphate  (cytosol)

35. 3-oxoacyl-[acyl-carrier-protein] synthase (n-C18:1), EC 2.3.1.179
   H+ + Cis-hexadec-9-enoyl-[acyl-carrier protein] (n-C16:1) + Malonyl-[acyl-carrier protein] → 3-oxo-cis-vacc-11-enoyl-[acyl-carrier protein] + Acyl carrier protein + CO2  (cytosol)
   Genes: WP_014163250.1 or WP_014163255.1

36. 3-oxoacyl-[acyl-carrier-protein] reductase (n-C18:1), EC 1.1.1.100
   3-oxo-cis-vacc-11-enoyl-[acyl-carrier protein] + H+ + NADPH → (R)-3-hydroxy-cis-vacc-11-enoyl-[acyl-carrier protein] + NADP+  (cytosol)
   Genes: WP_014163252.1

37. 3-hydroxyacyl-[acyl-carrier-protein] dehydratase (n-C18:1), EC 4.2.1.61
   (R)-3-hydroxy-cis-vacc-11-enoyl-[acyl-carrier protein] → H2O + Trans-3-cis-11-vacceoyl-[acyl-carrier protein]  (cytosol)
   Genes: WP_014162703.1

38. Enoyl-[acyl-carrier-protein] reductase (NADH) (n-C18:1), EC 1.3.1.9
   H+ + NADH + Trans-3-cis-11-vacceoyl-[acyl-carrier protein] → NAD+ + Cis-octadec-11-enoyl-[acyl-carrier protein] (n-C18:1)  (cytosol)
   Genes: WP_014163254.1

39. Acyl-[acyl-carrier-protein] synthetase  (n-C18:1)
   Acyl carrier protein + ATP + Octadecenoate (n-C18:1) → AMP + Cis-octadec-11-enoyl-[acyl-carrier protein] (n-C18:1) + Diphosphate  (cytosol)

40. Acyl-[acyl-carrier-protein] synthetase  (n-C18:0), EC 6.2.1.20
   Acyl carrier protein + ATP + Octadecanoate (n-C18:0) → AMP + Octadecanoyl-ACP (n-C18:0ACP) + Diphosphate  (cytosol)

41. Acyl-[acyl-carrier-protein] synthetase  (n-C12:0), EC 6.2.1.
   Acyl carrier protein + ATP + Dodecanoate (n-C12:0) → AMP + Dodecanoyl-ACP (n-C12:0ACP) + Diphosphate  (cytosol)

42. Trans-2-decenoyl-ACP isomerase
   Trans-Dec-2-enoyl-[acyl-carrier protein] ⇌ Cis-dec-3-enoyl-[acyl-carrier protein] (n-C10:1)  (cytosol)

43. 3-oxoacyl-[acyl-carrier-protein] synthase (n-C12:1), EC 2.3.1.41
   Cis-dec-3-enoyl-[acyl-carrier protein] (n-C10:1) + H+ + Malonyl-[acyl-carrier protein] → 3-oxo-cis-dodec-5-enoyl-[acyl-carrier protein] + Acyl carrier protein + CO2  (cytosol)
   Genes: WP_014163250.1 or WP_014163255.1

44. 3-oxoacyl-[acyl-carrier-protein] reductase (n-C12:1), EC 1.1.1.100
   3-oxo-cis-dodec-5-enoyl-[acyl-carrier protein] + H+ + NADPH → (R)-3-hydroxy-cis-dodec-5-enoyl-[acyl-carrier protein] + NADP+  (cytosol)
   Genes: WP_014163252.1

45. 3-hydroxyacyl-[acyl-carrier-protein] dehydratase (n-C12:1), EC 4.2.1.61
   (R)-3-hydroxy-cis-dodec-5-enoyl-[acyl-carrier protein] → H2O + Trans-3-cis-5-dodecenoyl-[acyl-carrier protein]  (cytosol)
   Genes: WP_014162703.1

46. Enoyl-[acyl-carrier-protein] reductase (NADH) (n-C12:1), EC 1.3.1.9
   H+ + NADH + Trans-3-cis-5-dodecenoyl-[acyl-carrier protein] → Cis-dodec-5-enoyl-[acyl-carrier protein] (n-C12:1) + NAD+  (cytosol)
   Genes: WP_014163254.1

47. 3-oxoacyl-[acyl-carrier-protein] synthase (n-C14:1), EC 2.3.1.41
   Cis-dodec-5-enoyl-[acyl-carrier protein] (n-C12:1) + H+ + Malonyl-[acyl-carrier protein] → 3-oxo-cis-myristol-7-eoyl-[acyl-carrier protein] + Acyl carrier protein + CO2  (cytosol)
   Genes: WP_014163250.1 or WP_014163255.1

48. 3-oxoacyl-[acyl-carrier-protein] reductase (n-C14:1), EC 1.1.1.100
   3-oxo-cis-myristol-7-eoyl-[acyl-carrier protein] + H+ + NADPH → (R)-3-hydroxy-cis-myristol-7-eoyl-[acyl-carrier protein] + NADP+  (cytosol)
   Genes: WP_014163252.1

49. 3-hydroxyacyl-[acyl-carrier-protein] dehydratase (n-C14:1), EC 4.2.1.61
   (R)-3-hydroxy-cis-myristol-7-eoyl-[acyl-carrier protein] → H2O + Trans-3-cis-7-myristoleoyl-[acyl-carrier protein]  (cytosol)
   Genes: WP_014162703.1

50. Enoyl-[acyl-carrier-protein] reductase (NADH) (n-C14:1), EC 1.3.1.9
   H+ + NADH + Trans-3-cis-7-myristoleoyl-[acyl-carrier protein] → NAD+ + Cis-tetradec-7-enoyl-[acyl-carrier protein] (n-C14:1)  (cytosol)
   Genes: WP_014163254.1

51. 3-oxoacyl-[acyl-carrier-protein] synthase (n-C16:1), EC 2.3.1.41
   H+ + Malonyl-[acyl-carrier protein] + Cis-tetradec-7-enoyl-[acyl-carrier protein] (n-C14:1) → 3-oxo-cis-palm-9-eoyl-[acyl-carrier protein] + Acyl carrier protein + CO2  (cytosol)
   Genes: WP_014163250.1 or WP_014163255.1

52. 3-oxoacyl-[acyl-carrier-protein] reductase (n-C16:1), EC 1.1.1.100
   3-oxo-cis-palm-9-eoyl-[acyl-carrier protein] + H+ + NADPH → (R)-3-hydroxy-cis-palm-9-eoyl-[acyl-carrier protein] + NADP+  (cytosol)
   Genes: WP_014163252.1

53. 3-hydroxyacyl-[acyl-carrier-protein] dehydratase (n-C16:1), EC 4.2.1.61
   (R)-3-hydroxy-cis-palm-9-eoyl-[acyl-carrier protein] → H2O + Trans-3-cis-9-palmitoleoyl-[acyl-carrier protein]  (cytosol)
   Genes: WP_014162703.1

54. Enoyl-[acyl-carrier-protein] reductase (NADH) (n-C16:1), EC 1.3.1.9
   H+ + NADH + Trans-3-cis-9-palmitoleoyl-[acyl-carrier protein] → Cis-hexadec-9-enoyl-[acyl-carrier protein] (n-C16:1) + NAD+  (cytosol)
   Genes: WP_014163254.1

55. D-alanine-D-alanine ligase (reversible), EC 6.3.2.4
   2 D-Alanine + ATP ⇌ ADP + D-Alanyl-D-alanine + H+ + Phosphate  (cytosol)
   Genes: WP_014163368.1 or WP_052299884.1 or WP_052299917.1

56. UDP-N-acetylmuramoyl-L-alanyl-D-glutamyl-meso-2,6-diaminopimeloyl-D-alanyl-D-alanine synthetase, EC 6.3.2.10
   D-Alanyl-D-alanine + ATP + UDP-N-acetylmuramoyl-L-alanyl-D-gamma-glutamyl-meso-2,6-diaminopimelate → ADP + H+ + Phosphate + UDP-N-acetylmuramoyl-L-alanyl-D-glutamyl-meso-2,6-diaminopimeloyl-D-alanyl-D-alanine  (cytosol)
   Genes: WP_014163126.1

57. Phospho-N-acetylmuramoyl-pentapeptide-transferase (meso-2,6-diaminopimelate), EC 2.7.8.13
   Undecaprenyl phosphate + UDP-N-acetylmuramoyl-L-alanyl-D-glutamyl-meso-2,6-diaminopimeloyl-D-alanyl-D-alanine → Undecaprenyl-diphospho-N-acetylmuramoyl-L-alanyl-D-glutamyl-meso-2,6-diaminopimeloyl-D-alanyl-D-alanine + UMP  (cytosol)
   Genes: WP_014163127.1

58. UDP-N-acetylglucosamine-N-acetylmuramyl-(pentapeptide)pyrophosphoryl-undecaprenol N-acetylglucosamine transferase, EC 2.4.1.227
   UDP-N-acetyl-D-glucosamine + Undecaprenyl-diphospho-N-acetylmuramoyl-L-alanyl-D-glutamyl-meso-2,6-diaminopimeloyl-D-alanyl-D-alanine → H+ + Undecaprenyl-diphospho-N-acetylmuramoyl-(N-acetylglucosamine)-L-ala-D-glu-meso-2,6-diaminopimeloyl-D-ala-D-ala + UDP  (cytosol)
   Genes: WP_014163130.1 or WP_014163999.1

59. Fatty-acid-CoA ligase (decanoate transport via vectoral Co-A coupling)
   ATP [cytosol] + CoA [cytosol] + Decanoate (n-C10:0) [periplasm] + H+ [periplasm] → AMP [cytosol] + Decanoyl-CoA (n-C10:0CoA) [cytosol] + H+ [cytosol] + Diphosphate [cytosol]
   Genes: WP_014162976.1

60. Fatty-acid-CoA ligase (dodecanoate transport via vectoral Co-A coupling)
   ATP [cytosol] + CoA [cytosol] + Dodecanoate (n-C12:0) [periplasm] + H+ [periplasm] → AMP [cytosol] + Dodecanoyl-CoA (n-C12:0CoA) [cytosol] + H+ [cytosol] + Diphosphate [cytosol]
   Genes: WP_014162976.1

61. Fatty-acid-CoA thioesterase (dodecanoate), EC 3.1.2.2
   Dodecanoyl-CoA (n-C12:0CoA) + H2O → CoA + Dodecanoate (n-C12:0) + H+  (cytosol)

62. Fatty-acid-CoA ligase (tetradecanoate transport via vectoral Co-A coupling)
   ATP [cytosol] + CoA [cytosol] + H+ [periplasm] + Tetradecanoate (n-C14:0) [periplasm] → AMP [cytosol] + H+ [cytosol] + Diphosphate [cytosol] + Tetradecanoyl-CoA (n-C14:0CoA) [cytosol]
   Genes: WP_014162976.1

63. Fatty-acid-CoA thioesterase (tetradecanoate), EC 3.1.2.2
   H2O + Tetradecanoyl-CoA (n-C14:0CoA) → CoA + H+ + Tetradecanoate (n-C14:0)  (cytosol)

64. Fatty-acid-CoA ligase (tetradecenoate transport via vectoral Co-A coupling)
   ATP [cytosol] + CoA [cytosol] + H+ [periplasm] + Tetradecenoate (n-C14:1) [periplasm] → AMP [cytosol] + H+ [cytosol] + Diphosphate [cytosol] + Tetradecenoyl-CoA (n-C14:1CoA) [cytosol]
   Genes: WP_014162976.1

65. Fatty-acid-CoA ligase (hexadecanoate transport via vectoral Co-A coupling)
   ATP [cytosol] + CoA [cytosol] + H+ [periplasm] + Hexadecanoate (n-C16:0) [periplasm] → AMP [cytosol] + H+ [cytosol] + Palmitoyl-CoA (n-C16:0CoA) [cytosol] + Diphosphate [cytosol]
   Genes: WP_014162976.1

66. Fatty-acid-CoA thioesterase (hexadecanoate), EC 3.1.2.22
   H2O + Palmitoyl-CoA (n-C16:0CoA) → CoA + H+ + Hexadecanoate (n-C16:0)  (cytosol)

67. Fatty-acid-CoA ligase (hexadecenoate transport via vectoral Co-A coupling)
   ATP [cytosol] + CoA [cytosol] + H+ [periplasm] + Hexadecenoate (n-C16:1) [periplasm] → AMP [cytosol] + H+ [cytosol] + Hexadecenoyl-CoA (n-C16:1CoA) [cytosol] + Diphosphate [cytosol]
   Genes: WP_014162976.1

68. Fatty-acid-CoA thioesterase (hexadecenoate)
   H2O + Hexadecenoyl-CoA (n-C16:1CoA) → CoA + H+ + Hexadecenoate (n-C16:1)  (cytosol)

69. Fatty-acid-CoA ligase (octadecanoate transport via vectoral Co-A coupling)
   ATP [cytosol] + CoA [cytosol] + H+ [periplasm] + Octadecanoate (n-C18:0) [periplasm] → AMP [cytosol] + H+ [cytosol] + Diphosphate [cytosol] + Stearoyl-CoA (n-C18:0CoA) [cytosol]
   Genes: WP_014162976.1

70. Fatty-acid-CoA thioesterase (octadecanoate), EC 3.1.2.2
   H2O + Stearoyl-CoA (n-C18:0CoA) → CoA + H+ + Octadecanoate (n-C18:0)  (cytosol)

71. Fatty-acid-CoA ligase (octadecenoate transport via vectoral Co-A coupling)
   ATP [cytosol] + CoA [cytosol] + H+ [periplasm] + Octadecenoate (n-C18:1) [periplasm] → AMP [cytosol] + H+ [cytosol] + Octadecenoyl-CoA (n-C18:1CoA) [cytosol] + Diphosphate [cytosol]
   Genes: WP_014162976.1

72. Fatty-acid-CoA ligase (hexanoate transport via vectoral Co-A coupling)
   ATP [cytosol] + CoA [cytosol] + H+ [periplasm] + Hexanoate (n-C6:0) [periplasm] → AMP [cytosol] + H+ [cytosol] + Hexanoyl-CoA (n-C6:0CoA) [cytosol] + Diphosphate [cytosol]
   Genes: WP_014162976.1

73. Fatty-acid-CoA thioesterase (hexanoate)
   H2O + Hexanoyl-CoA (n-C6:0CoA) → CoA + H+ + Hexanoate (n-C6:0)  (cytosol)

74. Fatty-acid-CoA ligase (octanoate transport via vectoral Co-A coupling)
   ATP [cytosol] + CoA [cytosol] + H+ [periplasm] + Octanoate (n-C8:0) [periplasm] → AMP [cytosol] + H+ [cytosol] + Octanoyl-CoA (n-C8:0CoA) [cytosol] + Diphosphate [cytosol]
   Genes: WP_014162976.1

75. Glucosamine-1-phosphate N-acetyltransferase, EC 2.3.1.157
   Acetyl-CoA + D-Glucosamine 1-phosphate → N-Acetyl-D-glucosamine 1-phosphate + CoA + H+  (cytosol)
   Genes: WP_014162919.1 or WP_014163943.1

76. UDP-N-acetylglucosamine diphosphorylase, EC 2.7.7.23
   N-Acetyl-D-glucosamine 1-phosphate + H+ + UTP → Diphosphate + UDP-N-acetyl-D-glucosamine  (cytosol)
   Genes: WP_014162919.1 or WP_014163943.1

77. UDP-N-acetylglucosamine 1-carboxyvinyltransferase, EC 2.5.1.7
   Phosphoenolpyruvate + UDP-N-acetyl-D-glucosamine → Phosphate + UDP-N-acetyl-3-O-(1-carboxyvinyl)-D-glucosamine  (cytosol)
   Genes: WP_014163206.1

78. UDP-N-acetylenolpyruvoylglucosamine reductase, EC 1.3.1.98
   H+ + NADPH + UDP-N-acetyl-3-O-(1-carboxyvinyl)-D-glucosamine → NADP+ + UDP-N-acetylmuramate  (cytosol)
   Genes: WP_014163132.1

79. UDP-N-acetylmuramoyl-L-alanine synthetase, EC 6.3.2.8
   L-Alanine + ATP + UDP-N-acetylmuramate → ADP + H+ + Phosphate + UDP-N-acetylmuramoyl-L-alanine  (cytosol)
   Genes: WP_014163131.1

80. UDP-N-acetylmuramoyl-L-alanyl-D-glutamate synthetase, EC 6.3.2.9
   ATP + D-Glutamate + UDP-N-acetylmuramoyl-L-alanine → ADP + H+ + Phosphate + UDP-N-acetylmuramoyl-L-alanyl-D-glutamate  (cytosol)
   Genes: WP_081468137.1

81. UDP-N-acetylmuramoyl-L-alanyl-D-glutamyl-meso-2,6-diaminopimelate synthetase, EC 6.3.2.13
   Meso-2,6-Diaminoheptanedioate + ATP + UDP-N-acetylmuramoyl-L-alanyl-D-glutamate → ADP + H+ + Phosphate + UDP-N-acetylmuramoyl-L-alanyl-D-gamma-glutamyl-meso-2,6-diaminopimelate  (cytosol)
   Genes: WP_014163125.1

82. UTP-glucose-1-phosphate uridylyltransferase (irreversible), EC 2.7.7.9
   D-Glucose 1-phosphate + H+ + UTP → Diphosphate + UDPglucose  (cytosol)
   Genes: WP_014162914.1

83. UDPglucose 6-dehydrogenase, EC 1.1.1.22
   H2O + 2 NAD+ + UDPglucose → 3 H+ + 2 NADH + UDP-D-glucuronate  (cytosol)
   Genes: WP_014163944.1

84. Glutamine-fructose-6-phosphate transaminase, EC 2.6.1.16
   D-Fructose 6-phosphate + L-Glutamine → D-Glucosamine 6-phosphate + L-Glutamate  (cytosol)
   Genes: WP_014162915.1

85. Phosphoglucosamine mutase, EC 5.4.2.10
   D-Glucosamine 1-phosphate ⇌ D-Glucosamine 6-phosphate  (cytosol)
   Genes: WP_014162913.1

86. Undecaprenyl-diphosphatase
   H2O + Undecaprenyl diphosphate → H+ + Phosphate + Undecaprenyl phosphate  (cytosol)
   Genes: WP_014163522.1

87. Undecaprenyl phosphate 4-amino-4-deoxy L-arabinose synthase
   Undecaprenyl phosphate + Uridine 5''-diphospho-{beta}-4-deoxy-4-amino-L-arabinose → Undecaprenyl phosphate-4-amino-4-deoxy-L-arabinose + UDP  (cytosol)

88. Undecaprenyl-diphosphatase (periplasm)
   H2O + Undecaprenyl diphosphate → H+ + Phosphate + Undecaprenyl phosphate  (extracellular space)
   Genes: WP_014163522.1

89. GDP-mannose phyrophosphatase, EC 3.6.1.21
   GDP-D-mannose + H2O → GMP + 2 H+ + D-Mannose 1-phosphate  (cytosol)

90. Mannose-1-phosphate guanylyltransferase (GDP), EC 2.7.7.22
   GDP + H+ + D-Mannose 1-phosphate → GDP-D-mannose + Phosphate  (cytosol)
   Genes: WP_014163384.1

Genes: WP_014162703.1, WP_014163252.1, WP_014163250.1, WP_014163255.1, WP_014163368.1, WP_052299884.1, WP_052299917.1, WP_014163254.1, WP_014162976.1, WP_014162919.1, WP_014163943.1, WP_014162914.1, WP_014162915.1, WP_014163384.1, WP_014163127.1, WP_014162913.1, WP_014163125.1, WP_014163206.1, WP_014163130.1, WP_014163999.1, WP_081468137.1, WP_014163131.1, WP_014163132.1, WP_014163522.1, WP_014163944.1, WP_014163126.1

Subsystem: Cell Envelope Biosynthesis